Organism: Streptosporangium canum. Proteins placed by automatic annotation (unreviewed entries).

Other members. Genes: SAMN05216275_109164 (A0A1I3RS79)

Pathway: glycosylphosphatidylinositol-anchor biosynthesis (glycolipid biosynthesis) in Streptosporangium canum.
